Protein biosynthesis > translation initiation > mRNA loading
Zostera marina, MapMan bin assignment (PLAZA 5.0)

Identifier: 17.4.2
Parent bin: Protein biosynthesis > translation initiation
Child terms with annotated genes: Protein biosynthesis > translation initiation > mRNA loading > mRNA unwinding factor (eIF4A) (2); Protein biosynthesis > translation initiation > mRNA loading > mRNA unwinding factor (eIF4B) (1); Protein biosynthesis > translation initiation > mRNA loading > eIF4F mRNA unwinding complex (5); Protein biosynthesis > translation initiation > mRNA loading > eIF-iso4F unwinding complex (3); Protein biosynthesis > translation initiation > mRNA loading > mRNA poly-A-tail binding factor (PABP) (5); Protein biosynthesis > translation initiation > mRNA loading > RNA-cap-binding factor (4EHP) (1)

Protein biosynthesis > translation initiation > mRNA loading > mRNA unwinding factor (eIF4A) (2):
- Zosma05g19360
- Zosma06g26830

Protein biosynthesis > translation initiation > mRNA loading > mRNA unwinding factor (eIF4B) (1):
Zosma04g01130

Protein biosynthesis > translation initiation > mRNA loading > eIF4F mRNA unwinding complex (5):
Zosma01g03070 Zosma04g26410 Zosma02g03520 Zosma04g26400 Zosma02g03530

Protein biosynthesis > translation initiation > mRNA loading > eIF-iso4F unwinding complex (3):
Zosma01g04290, Zosma01g07150, Zosma06g15950

Protein biosynthesis > translation initiation > mRNA loading > mRNA poly-A-tail binding factor (PABP) (5):
- Zosma03g23330
- Zosma03g23340
- Zosma04g03370
- Zosma05g24900
- Zosma06g23590

Protein biosynthesis > translation initiation > mRNA loading > RNA-cap-binding factor (4EHP) (1):
- Zosma06g10380
